1-deoxy-D-xylulose 5-phosphate biosynthesis in Flavobacterium zepuense

Class: Metabolic intermediate biosynthesis. Proteins placed by automatic annotation (unreviewed entries).

Sub-pathway: 1-deoxy-D-xylulose 5-phosphate from D-glyceraldehyde 3-phosphate and pyruvate
Step 1 of 1: 1-deoxy-D-xylulose-5-phosphate synthase (EC 2.2.1.7). Genes: dxs (FMM05_17525, A0A552UVR4)
  D-glyceraldehyde 3-phosphate + pyruvate + H(+) = 1-deoxy-D-xylulose 5-phosphate + CO2 [RHEA:12605]
